Photosynthesis > photophosphorylation > photosystem II > PS-II complex
Carica papaya, MapMan bin assignment (PLAZA 5.0)

Identifier: 1.1.1.2
Parent bin: Photosynthesis > photophosphorylation > photosystem II
Child terms with annotated genes: Photosynthesis > photophosphorylation > photosystem II > PS-II complex > reaction center complex (2); Photosynthesis > photophosphorylation > photosystem II > PS-II complex > component PsbTn (2); Photosynthesis > photophosphorylation > photosystem II > PS-II complex > component PsbW (1); Photosynthesis > photophosphorylation > photosystem II > PS-II complex > component PsbX (1); Photosynthesis > photophosphorylation > photosystem II > PS-II complex > component PsbY (1); Photosynthesis > photophosphorylation > photosystem II > PS-II complex > oxygen-evolving center (OEC) extrinsic components (3); Photosynthesis > photophosphorylation > photosystem II > PS-II complex > component PsbR (2)

Photosynthesis > photophosphorylation > photosystem II > PS-II complex > reaction center complex (2):
Cpa.g.c44335 Cpa.g.c40297

Photosynthesis > photophosphorylation > photosystem II > PS-II complex > component PsbTn (2):
- Cpa.g.sc125.13
- Cpa.g.sc84.45

Photosynthesis > photophosphorylation > photosystem II > PS-II complex > component PsbW (1):
Cpa.g.sc52.136

Photosynthesis > photophosphorylation > photosystem II > PS-II complex > component PsbX (1):
- Cpa.g.sc28.79

Photosynthesis > photophosphorylation > photosystem II > PS-II complex > component PsbY (1):
- Cpa.g.sc122.10

Photosynthesis > photophosphorylation > photosystem II > PS-II complex > oxygen-evolving center (OEC) extrinsic components (3):
Cpa.g.sc139.72, Cpa.g.sc15.103, Cpa.g.sc187.7

Photosynthesis > photophosphorylation > photosystem II > PS-II complex > component PsbR (2):
- Cpa.g.c37194
- Cpa.g.c38697
